Lipoprotein biosynthesis (signal peptide cleavage) in Lysinibacillus odysseyi 34hs-1 = NBRC 100172

Class: Protein modification. Proteins placed by automatic annotation (unreviewed entries).

Other members. Genes: lspA (CD32_03405, A0A0A3IXJ4)
